# RNA biosynthesis > RNA polymerase II-dependent transcription > transcription co-activation

Organism: Solanum lycopersicum
Source: MapMan bin assignment (PLAZA 5.0)

RNA biosynthesis > RNA polymerase II-dependent transcription > transcription co-activation > TAF module shared with SAGA/TFIId complexes (8):
LOC101244946, LOC101245068, LOC101253325, LOC101254982, LOC101257205, LOC101258141, LOC101264035, LOC101268876

RNA biosynthesis > RNA polymerase II-dependent transcription > transcription co-activation > TFIId complex (16):
LOC101245072, LOC101247489, LOC101248069, LOC101248968, LOC101252686, LOC101254627, LOC101257425, LOC101259036, LOC101259398, LOC101261021, LOC101262209, LOC104645911, Solyc01g150102.1, Solyc05g018120.2, Solyc06g036200.2, Solyc09g008150.3

RNA biosynthesis > RNA polymerase II-dependent transcription > transcription co-activation > SAGA complex (21):
- LOC101259099 (SAGA-associated factor 29 homolog A)
- LOC101258168 (transcriptional adapter ADA2)
- LOC101262536 (uncharacterized LOC101262536)
- LOC101245817 (uncharacterized LOC101245817)
- LOC101253033 (histone acetyltransferase GCN5)
- Solyc01g107210.4
- LOC101258912 (uncharacterized LOC101258912)
- LOC101252967 (protein CHROMATIN REMODELING 5)
- Solyc06g036200.2
- LOC101267370 (uncharacterized LOC101267370)
- Solyc07g007640.3
- LOC101248069 (transcription initiation factor TFIID subunit 13)
- LOC101247489 (transcription initiation factor TFIID subunit 13)
- LOC101268016 (ubiquitin C-terminal hydrolase 22)
- LOC101249541 (uncharacterized LOC101249541)
- Solyc06g063010.4
- LOC101245072 (transcription initiation factor TFIID subunit 1)
- LOC101246532 (transcriptional adapter ADA2b)
- Solyc06g082160.4
- LOC101249142 (transcription and mRNA export factor ENY2)
- LOC101254809 (uncharacterized LOC101254809)

RNA biosynthesis > RNA polymerase II-dependent transcription > transcription co-activation > MEDIATOR complex (55):
LOC101243664 LOC101246089 LOC101246818 LOC101247079 LOC101247160 LOC101247238 LOC101248344 LOC101248459 LOC101248747 LOC101249035 LOC101249154 LOC101249759 LOC101252538 LOC101252599 LOC101252781 LOC101253808 LOC101256647 LOC101257248 LOC101257317 LOC101257614 LOC101258928 LOC101259273 LOC101260265 LOC101261458 LOC101262307
LOC101262717 LOC101262909 LOC101263389 LOC101264640 LOC101264702 LOC101265053 LOC101266249 LOC101267070 LOC101267765 LOC101268017 LOC101268578 LOC138338928 MED18 MED20 MED4 MED6 Solyc03g044350.3 Solyc03g046360.3 Solyc03g094030.4 Solyc04g009500.4 Solyc04g039950.4 Solyc05g016440.3 Solyc05g016460.2 Solyc08g045750.1 Solyc09g020010.2
Solyc09g082740.1 Solyc09g082750.1 Solyc10g055030.1 Solyc12g027870.1 Solyc12g062270.1

Identifier: 15.3.4
Parent bin: RNA biosynthesis > RNA polymerase II-dependent transcription
Child terms with annotated genes: RNA biosynthesis > RNA polymerase II-dependent transcription > transcription co-activation > TAF module shared with SAGA/TFIId complexes (8); RNA biosynthesis > RNA polymerase II-dependent transcription > transcription co-activation > TFIId complex (16); RNA biosynthesis > RNA polymerase II-dependent transcription > transcription co-activation > SAGA complex (21); RNA biosynthesis > RNA polymerase II-dependent transcription > transcription co-activation > MEDIATOR complex (55)
